Organism: Vineibacter terrae. Proteins placed by automatic annotation (unreviewed entries).

Sub-pathway: heme A from heme O
Step 1 of 1: heme a synthase (EC 1.17.99.9). Genes: ctaA (FHP25_07905, A0A5C8PS71)
  Fe(II)-heme o + 2 A + H2O = Fe(II)-heme a + 2 AH2 [RHEA:63388]

Pathway: heme A biosynthesis (porphyrin-containing compound metabolism) in Vineibacter terrae.
